One subsystem of AGORA2 Desulfovibrio desulfuricans subsp aestuarii DSM 17919 ATCC 29578, a genome-scale metabolic model of Desulfovibrio desulfuricans subsp aestuarii DSM 17919 ATCC 29578, version 2.01: 13 reactions and 16 genes.

reaction | equation | compartment | EC | gene rule | PMID
L-Arogenate hydro-lyase | L-Arogenate + proton -> Carbon dioxide + Water + L-phenylalanine | cytosol | 4.2.1.51 | 1121444.3.854_14.peg | -
Phenylalanine Transaminase | 2-Oxoglutarate + L-phenylalanine <-> L-glutamate + keto-phenylpyruvate | cytosol | 2.6.1.1, 2.6.1.42, 2.6.1.5, 2.6.1.57, 2.6.1.58, 2.6.1.9 | 1121444.3.1052_21.peg or 1121444.3.1286_16_21.peg or 1121444.3.1286_16_21.peg or 1121444.3.1745_17_20.peg or 1121444.3.1745_17_20.peg or 1121444.3.270_21.peg or 1121444.3.357_17_20.peg or 1121444.3.357_17_20.peg or 1121444.3.549_21.peg | -
L-Phenylalanine Carboxy-Lyase | proton + L-phenylalanine -> Carbon dioxide + 2-phenylethanamine | cytosol | 4.1.1.28, 4.1.1.53 | F461_RS0106395 | -
3-deoxy-D-arabino-heptulosonate 7-phosphate synthetase | D-Erythrose 4-phosphate + Water + Phosphoenolpyruvate -> 2-Dehydro-3-deoxy-D-arabino-heptonate 7-phosphate + hydrogenphosphate | cytosol | 4.1.2.15 | - | -
3-dehydroquinate synthase | 2-Dehydro-3-deoxy-D-arabino-heptonate 7-phosphate -> 3-Dehydroquinate + hydrogenphosphate | cytosol | 4.2.3.4 | F461_RS0105895 | -
3-dehydroquinate dehydratase, irreversible | 3-Dehydroquinate -> 3-Dehydroshikimate + Water | cytosol | 4.2.1.10 | F461_RS0114125 | -
shikimate dehydrogenase | 3-Dehydroshikimate + proton + Nicotinamide adenine dinucleotide phosphate - reduced <-> Nicotinamide adenine dinucleotide phosphate + Shikimate | cytosol | 1.1.1.25 | F461_RS0109640 | -
shikimate kinase | ATP + Shikimate -> ADP + proton + Shikimate 5-phosphate | cytosol | 2.7.1.71 | 1121444.3.277_3.peg or 1121444.3.681_1.peg | -
3-phosphoshikimate 1-carboxyvinyltransferase | Phosphoenolpyruvate + Shikimate 5-phosphate <-> 5-O-(1-Carboxyvinyl)-3-phosphoshikimate + hydrogenphosphate | cytosol | 2.5.1.19 | 1121444.3.1163.peg | -
chorismate synthase | 5-O-(1-Carboxyvinyl)-3-phosphoshikimate -> chorismate + hydrogenphosphate | cytosol | 4.2.3.5 | 1121444.3.275_9.peg | -
chorismate mutase | chorismate -> Prephenate | cytosol | 5.4.99.5 | 1121444.3.1162_10_13.peg | -
L-arogenate:2-oxoglutarate aminotransferase | L-Arogenate + Oxaloacetate <-> L-aspartate + Prephenate | cytosol | 2.6.1.57 | 1121444.3.1052_21.peg or 1121444.3.1286_16_21.peg or 1121444.3.1286_16_21.peg or 1121444.3.1745_17_20.peg or 1121444.3.1745_17_20.peg or 1121444.3.270_21.peg or 1121444.3.357_17_20.peg or 1121444.3.357_17_20.peg or 1121444.3.549_21.peg | -
prephenate dehydratase | proton + Prephenate -> Carbon dioxide + Water + keto-phenylpyruvate | cytosol | 4.2.1.51 | 1121444.3.1162_10_13.peg or 1121444.3.854_14.peg | -

Subsystem: Phenylalanine metabolism